Pathway: Cyanoamino acid metabolism - Brevibacillus choshinensis
KEGG pathway bchs00460
Organism: Brevibacillus choshinensis (Prokaryotes > Bacteria > Bacilli > Brevibacillus)
The steps and any description are KEGG's general ones. This genome's genes are matched to them by orthology.
Only part of this genome's gene assignments is listed here.
Class: Metabolism > Metabolism of other amino acids

## Reactions
* alpha-Aminopropiononitrile => Alanine. alpha-Aminopropiononitrile + 2 H2O <=> Alanine + Ammonia (R03542, EC 3.5.5.1). Catalysed by nitrilase: JNE38_14920.
* gamma-Amino-gamma-cyanobutanoate => Glutamate. gamma-Amino-gamma-cyanobutanoate + 2 H2O <=> Glutamate + Ammonia (R01887, EC 3.5.5.1). Catalysed by nitrilase: JNE38_14920.
* L-Asparagine => L-Aspartate. L-Asparagine + H2O <=> L-Aspartate + Ammonia (R00485, EC 3.5.1.1). Catalysed by L-asparaginase: JNE38_12595.
* 3-Cyano-L-alanine => gamma-Glutamyl-beta-cyanoalanine. 3-Cyano-L-alanine + L-Glutamate <=> gamma-Glutamyl-beta-cyanoalanine + H2O (R03970, EC 2.3.2.2). Catalysed by gamma-glutamyltranspeptidase / glutathione hydrolase: ggt (JNE38_03240), ggt (JNE38_18540).
* 3-Aminopropiononitrile => gamma-Glutamyl-beta-aminopropiononitrile. 3-Aminopropiononitrile + L-Glutamate <=> gamma-Glutamyl-beta-aminopropiononitrile + H2O (R03971, EC 2.3.2.2). Catalysed by gamma-glutamyltranspeptidase / glutathione hydrolase: ggt.
* Glycine <=> L-Serine. 5,10-Methylenetetrahydrofolate + Glycine + H2O <=> Tetrahydrofolate + L-Serine (R00945, EC 2.1.2.1). Catalysed by glycine hydroxymethyltransferase: JNE38_28830.
